GMP biosynthesis in Flavihumibacter solisilvae

Class: Purine metabolism. Proteins placed by automatic annotation (unreviewed entries).

Sub-pathway: GMP from XMP (L-Gln route)
Step 1 of 1: GMP synthase (glutamine-hydrolyzing) (EC 6.3.5.2). Genes: guaA (OI18_04860, A0A0C1IYP6)
  XMP + L-glutamine + ATP + H2O = GMP + L-glutamate + AMP + diphosphate + 2 H(+) [RHEA:11680]
